UMP biosynthesis via salvage pathway in Ciona savignyi

Class: Pyrimidine metabolism. Proteins placed by automatic annotation (unreviewed entries).

Sub-pathway: UMP from uridine
Step 1 of 1: uridine/cytidine kinase (EC 2.7.1.48). Genes: ENSCSAVG00000008293.1 (H2Z968)
  uridine + ATP = UMP + ADP + H(+) [RHEA:16825]
  cytidine + ATP = CMP + ADP + H(+) [RHEA:24674]
Step 1 of 1: uridine/cytidine kinase (EC 2.7.1.48). Genes: ENSCSAVG00000006837.1 (H2Z258), ENSCSAVG00000008293.1 (H2Z967)
  cytidine + ATP = CMP + ADP + H(+) [RHEA:24674]
  uridine + ATP = UMP + ADP + H(+) [RHEA:16825]
